Organism: Nocardioides marmotae. Proteins placed by automatic annotation (unreviewed entries).

Sub-pathway: acetyl-CoA from acetate
Step 1 of 2: acetate kinase (EC 2.7.2.1). Genes: ackA (GGQ22_15715, A0A6I3JEH7)
  acetate + ATP = acetyl phosphate + ADP [RHEA:11352]

Pathway: acetyl-CoA biosynthesis (metabolic intermediate biosynthesis) in Nocardioides marmotae.
